Pentose phosphate pathway in Paraburkholderia sediminicola

Class: Carbohydrate degradation. Proteins placed by automatic annotation (unreviewed entries).

Sub-pathway: D-ribose 5-phosphate from D-ribulose 5-phosphate (non-oxidative stage)
Step 1 of 1: ribose-5-phosphate isomerase (EC 5.3.1.6). Genes: rpiA (LMG24238_05786, A0A6J5CE59)
  aldehydo-D-ribose 5-phosphate = D-ribulose 5-phosphate [RHEA:14657]

Sub-pathway: D-glyceraldehyde 3-phosphate and beta-D-fructose 6-phosphate from D-ribose 5-phosphate and D-xylulose 5-phosphate (non-oxidative stage)
Step 2 of 3: transaldolase (EC 2.2.1.2). Genes: tal (LMG24238_04940, A0A6J5BY61)
  D-sedoheptulose 7-phosphate + D-glyceraldehyde 3-phosphate = D-erythrose 4-phosphate + beta-D-fructose 6-phosphate [RHEA:17053]

Sub-pathway: D-ribulose 5-phosphate from D-glucose 6-phosphate (oxidative stage)
Step 1 of 3: glucose-6-phosphate dehydrogenase (NADP(+)) (EC 1.1.1.49); glucose-6-phosphate dehydrogenase [NAD(P)(+)] (EC 1.1.1.363). Genes: zwf_1 (LMG24238_01270, A0A6J5ACR3), zwf_2 (LMG24238_03739, A0A6J5BEV4), zwf_3 (LMG24238_04821, A0A6J5BYE5)
  D-glucose 6-phosphate + NADP(+) = 6-phospho-D-glucono-1,5-lactone + NADPH + H(+) [RHEA:15841]
Step 2 of 3: 6-phosphogluconolactonase (EC 3.1.1.31). Genes: pgl (LMG24238_04820, A0A6J5BXA0)
  6-phospho-D-glucono-1,5-lactone + H2O = 6-phospho-D-gluconate + H(+) [RHEA:12556]
Step 3 of 3: phosphogluconate dehydrogenase (NADP(+)-dependent, decarboxylating) (EC 1.1.1.44). Genes: gnd (LMG24238_00389, A0A6J4ZY38)
  6-phospho-D-gluconate + NADP(+) = D-ribulose 5-phosphate + CO2 + NADPH [RHEA:10116]

Not placed at a step:
Other members. Genes: LMG24238_03355 (A0A6J5B9S6)
